Fatty acids biosynthesis in Alcanivorax borkumensis SK2

Genome GCF_000009365.1 (Gammaproteobacteria); 15 of 15 orthologous groups present.

- AccA, Acetyl-CoA carboxylase alpha subunit (COG0825; EC 6.4.1.2): ABO_RS05990 (WP_011588442.1, 323 aa)
- AccB, Biotin carboxyl carrier protein (COG0511): ABO_RS04355 (WP_011588128.1, 599 aa), ABO_RS07165 (WP_011588663.1, 409 aa), ABO_RS09745 (WP_011589171.1, 1195 aa), ABO_RS10335 (WP_011589288.1, 150 aa)
- AccC, Biotin carboxylase (COG0439; EC 6.3.4.14): ABO_RS10340 (WP_011589289.1, 448 aa)
- AccD, Acetyl-CoA carboxylase beta subunit (COG0777; EC 6.4.1.2): ABO_RS07560 (WP_011588740.1, 293 aa)
- FabD, Malonyl CoA-acyl carrier protein transacylase (COG0331; EC 2.3.1.39): ABO_RS05520 (WP_011588352.1, 309 aa)
- FabH, 3-oxoacyl-[acyl-carrier-protein] synthase III (COG0332; EC 2.3.1.41;EC 2.3.1.180): ABO_RS07885 (WP_011588801.1, 376 aa)
- FabG, 3-oxoacyl-[acyl-carrier-protein] reductase (COG1028; EC 1.1.1.100): ABO_RS03265 (WP_011587917.1, 253 aa), ABO_RS03390 (WP_011587941.1, 256 aa), ABO_RS03425 (WP_011587948.1, 256 aa), ABO_RS04935 (WP_011588238.1, 306 aa), ABO_RS04960 (WP_011588243.1, 254 aa), ABO_RS04965 (WP_011588244.1, 256 aa), ABO_RS05115 (WP_011588274.1, 289 aa), ABO_RS05525 (WP_011588353.1, 243 aa), ABO_RS08855 (WP_041704974.1, 472 aa), ABO_RS09060 (WP_011589036.1, 255 aa), ABO_RS10555 (WP_011589332.1, 245 aa), ABO_RS10850 (WP_011589390.1, 277 aa), ABO_RS12945 (WP_011589805.1, 251 aa)
- FabA, 3-hydroxymyristoyl/3-hydroxydecanoyl-[acyl carrier protein] dehydratase (COG0764; EC 4.2.1.59): ABO_RS04305 (WP_011588119.1, 175 aa), ABO_RS05965 (WP_231483326.1, 146 aa)
- FabI, Enoyl-[acyl-carrier-protein] reductase (COG0623; EC 1.3.1.9): ABO_RS06290 (WP_011588498.1, 267 aa)
- FabB, 3-oxoacyl-[acyl-carrier-protein] synthase (COG0304; EC 2.3.1.41): ABO_RS03340 (WP_011587932.1, 602 aa), ABO_RS04300 (WP_011588118.1, 404 aa), ABO_RS05535 (WP_035458431.1, 412 aa)
- PaaJ, Acetyl-CoA acetyltransferase (COG0183; EC 2.3.1.9): ABO_RS01285 (WP_011587549.1, 388 aa), ABO_RS03345 (WP_035460699.1, 393 aa), ABO_RS05080 (WP_011588267.1, 402 aa), ABO_RS08125 (WP_011588848.1, 403 aa), ABO_RS08560 (WP_011588934.1, 391 aa), ABO_RS08850 (WP_011588993.1, 428 aa), ABO_RS12540 (WP_011589726.1, 433 aa)
- FadB, 3-hydroxyacyl-CoA dehydrogenase (COG1250; EC 1.1.1.35): ABO_RS08120 (WP_011588847.1, 721 aa), ABO_RS08555 (WP_011588933.1, 715 aa)
- CaiD, Enoyl-CoA hydratase/carnithine racemase (COG1024; EC 4.2.1.17;EC 4.2.1.149): ABO_RS00745 (WP_011587446.1, 284 aa), ABO_RS02735 (WP_011587812.1, 270 aa), ABO_RS05100 (WP_041704919.1, 268 aa), ABO_RS06405 (WP_011588521.1, 257 aa), ABO_RS08120 (WP_011588847.1, 721 aa), ABO_RS08520 (WP_011588926.1, 371 aa), ABO_RS08555 (WP_011588933.1, 715 aa), ABO_RS12485 (WP_041705107.1, 255 aa), ABO_RS13060 (WP_011589827.1, 288 aa)
- CaiA, Acyl-CoA dehydrogenase (COG1960; EC 1.3.99.-): ABO_RS00110 (WP_011587319.1, 383 aa), ABO_RS00930 (WP_041704621.1, 386 aa), ABO_RS00935 (WP_011587483.1, 371 aa), ABO_RS02960 (WP_035460610.1, 381 aa), ABO_RS04295 (WP_011588117.1, 595 aa), ABO_RS04950 (WP_011588241.1, 402 aa), ABO_RS05085 (WP_011588268.1, 388 aa), ABO_RS05105 (WP_011588272.1, 385 aa), ABO_RS05795 (WP_011588404.1, 818 aa), ABO_RS06415 (WP_011588523.1, 387 aa), ABO_RS06530 (WP_011588546.1, 364 aa), ABO_RS06535 (WP_011588547.1, 398 aa), ABO_RS08795 (WP_011588982.1, 435 aa), ABO_RS08800 (WP_011588983.1, 401 aa), ABO_RS09140 (WP_011589053.1, 380 aa), ABO_RS10785 (WP_035458790.1, 591 aa), ABO_RS10800 (WP_011589380.1, 598 aa), ABO_RS11415 (WP_011589499.1, 414 aa), ABO_RS12545 (WP_011589727.1, 764 aa), ABO_RS12940 (WP_011589804.1, 399 aa), ABO_RS13605 (WP_011589933.1, 379 aa), ABO_RS14000 (WP_011590009.1, 604 aa)
- AcpP, Acyl carrier protein (COG0236): ABO_RS05530 (WP_007149764.1, 77 aa), ABO_RS09205 (WP_011589065.1, 1361 aa)
